Pathway: Caprolactam degradation - Stutzerimonas zhaodongensis
KEGG pathway pzd00930
Organism: Stutzerimonas zhaodongensis (Prokaryotes > Bacteria > other Gammaproteobacteria > Stutzerimonas)
The steps and any description are KEGG's general ones. This genome's genes are matched to them by orthology.
Class: Metabolism > Xenobiotics biodegradation and metabolism

## Reactions
  epsilon-Caprolactone => 6-Hydroxyhexanoic acid. epsilon-Caprolactone + H2O <=> 6-Hydroxyhexanoic acid (R03751, EC 3.1.1.17). Catalysed by gluconolactonase: KQ248_14485.
  Adipyl-CoA => 5-Carboxy-2-pentenoyl-CoA. Adipyl-CoA + FAD <=> 5-Carboxy-2-pentenoyl-CoA + FADH2 (R06943, EC 1.3.99.-). Catalysed by acyl-CoA dehydrogenase: KQ248_22535.
  5-Carboxy-2-pentenoyl-CoA => (3S)-3-Hydroxyadipyl-CoA. 5-Carboxy-2-pentenoyl-CoA + H2O <=> (3S)-3-Hydroxyadipyl-CoA (R06942, EC 4.2.1.17). Catalysed by enoyl-CoA hydratase: KQ248_22525; 3-hydroxyacyl-CoA dehydrogenase / enoyl-CoA hydratase / 3-hydroxybutyryl-CoA epimerase / enoyl-CoA isomerase: fadB (KQ248_18280).
  (3S)-3-Hydroxyadipyl-CoA => 3-Oxoadipyl-CoA. (3S)-3-Hydroxyadipyl-CoA + NAD+ <=> 3-Oxoadipyl-CoA + NADH + H+ (R06941, EC 1.1.1.35). Catalysed by 3-hydroxyacyl-CoA dehydrogenase / enoyl-CoA hydratase / 3-hydroxybutyryl-CoA epimerase / enoyl-CoA isomerase: fadB.
